Lyases: carbon-oxygen lyases (EC 4.2) in the metabolic network rhea_XENTR of Xenopus tropicalis (Western clawed frog) (Silurana tropicalis)

- methylglyoxal synthase: methylglyoxal + phosphate <=> dihydroxyacetone phosphate [generic compartment 1]. Genes: tpi1. EC 4.2.3.3
- methylthioribulose 1-phosphate dehydratase: 5-methylsulfanyl-2,3-dioxopentyl phosphate + H2O <=> 5-(methylsulfanyl)-D-ribulose 1-phosphate [generic compartment 1]. Genes: apip. EC 4.2.1.109
- trans-L-3-hydroxyproline dehydratase: trans-3-hydroxy-L-proline <=> 1-pyrroline-2-carboxylate + H2O [generic compartment 1]. Genes: l3hypdh. EC 4.2.1.77
- phosphopyruvate hydratase: (2R)-2-phosphoglycerate <=> phosphoenolpyruvate + H2O [generic compartment 1]. Genes: eno4. EC 4.2.1.11
